Protein modification > glycosylation > N-linked glycosylation > DPMS dolichol-phosphate-mannose synthase complex > membrane-anchor component DPMS3
Olea europaea, MapMan bin assignment (PLAZA 5.0)

Identifier: 18.1.1.2.3
Parent bin: Protein modification > glycosylation > N-linked glycosylation > DPMS dolichol-phosphate-mannose synthase complex

Genes assigned to this bin (1):
- Oeu051534.1
